Lipids in Labrenzia alba CECT 7551
Subsystem of EMBL GEMs Labrenzia alba CECT 7551, a genome-scale metabolic model of Labrenzia alba CECT 7551. It holds 5 reactions and 2 genes.
The model file names no subsystems; reactions are grouped by the subsystem or pathway that their identifiers have in BiGG, VMH, KEGG or MetaCyc, so a group may be only a fragment of its pathway.

1. Acetyl CoA C acyltransferase  decanoyl CoA (ACACT5r_1), EC 2.3.1.16
   Acetyl-CoA + Decanoyl CoA <=> 3-Oxododecanoyl-CoA + Coenzyme A  (cytosol)

2. Acetyl CoA C acyltransferase  dodecanoyl CoA (ACACT6r_1)
   Acetyl-CoA + Dodecanoyl CoA n C120CoA <=> 3-Oxotetradecanoyl-CoA + Coenzyme A  (cytosol)

3. Acyl CoA dehydrogenase  2 methylbutnoyl CoA (ACOAD20), EC 1.3.99.2
   O2 + 2 2-Methylbutanoyl-CoA => 2 H2O + 2 Trans-2-Methylbut-2-enoyl-CoA  (cytosol)
   Genes: WP_055674401.1

4. Acyl CoA dehydrogenase  decanoyl CoA (ACOAD4_1), EC 1.1.1, 1.3.99.3
   Nicotinamide adenine dinucleotide + Decanoyl CoA <=> Trans-Dec-2-enoyl-CoA + H+ + Nicotinamide adenine dinucleotide - reduced  (cytosol)
   Genes: WP_055674401.1 or WP_055677015.1

5. Acyl CoA dehydrogenase  dodecanoyl CoA (ACOAD5_1)
   Nicotinamide adenine dinucleotide + Dodecanoyl CoA n C120CoA <=> H+ + Nicotinamide adenine dinucleotide - reduced + Trans Dodec 2 enoyl CoA  (cytosol)
   Genes: WP_055674401.1 or WP_055677015.1

Genes: WP_055674401.1, WP_055677015.1